A KEGG organism pathway
Organism: Pseudothermotoga lettingae (Prokaryotes > Bacteria > Thermotogota > Pseudothermotoga)
Genes are placed on KEGG's reference pathway by orthology. The organism may not use every step.

Genes:
Tlet_0817: Phosphopyruvate hydratase [K01689; EC 4.2.1.11]
Tlet_1402: Polyribonucleotide nucleotidyltransferase [K00962; EC 2.7.7.8]
Tlet_0744: ribonuclease R [K12573; EC 3.1.13.1]
Tlet_0609: transcription termination factor Rho [K03628]
Tlet_2038: metal dependent phosphohydrolase [K18682; EC 3.1.-.-]
Tlet_0349: conserved hypothetical protein [K12574; EC 3.1.-.-]
Tlet_1961: 6-phosphofructokinase [K00850; EC 2.7.1.11]
Tlet_0014: chaperone protein DnaK [K04043]
Tlet_0317: chaperonin GroEL [K04077; EC 5.6.1.7]
Tlet_0782: RNA chaperone Hfq [K03666]

This pathway is RNA degradation - Pseudothermotoga lettingae.
KEGG pathway tle03018
Class: Genetic Information Processing > Folding, sorting and degradation
